CDP-diacylglycerol biosynthesis in Camelimonas lactis

Class: Phospholipid metabolism. Proteins placed by automatic annotation (unreviewed entries).

Sub-pathway: CDP-diacylglycerol from sn-glycerol 3-phosphate
Step 3 of 3: phosphatidate cytidylyltransferase (EC 2.7.7.41). Genes: EV666_102229 (A0A4R2GW51)
  a 1,2-diacyl-sn-glycero-3-phosphate + CTP + H(+) = a CDP-1,2-diacyl-sn-glycerol + diphosphate [RHEA:16229]
